Peptidoglycan biosynthesis in Muribaculaceae bacterium sp1 (metagenomic species pangenome msp_0628)
Subsystem of Gut microbiome atlas model msp_0628, a genome-scale metabolic model of Muribaculaceae bacterium sp1 (metagenomic species pangenome msp_0628). It holds 9 reactions.
The model file names no subsystems; reactions are grouped by the subsystem or pathway that their identifiers have in BiGG, VMH, KEGG or MetaCyc, so a group may be only a fragment of its pathway.

reaction | equation | compartment | EC | gene rule | PMID
UDP-N-acetylmuramoyl-L-alanyl-D-glutamyl-L-lysine:alanyl-D-alanine | ATP + Ala-Ala + UDP-N-acetylmuramoyl-L-alanyl-D-glutamyl-L-lysine -> ADP + Phosphate + H+ + UDP-N-acetylmuramoyl-L-alanyl-D-glutamyl-L-lysyl-D-alanyl-D-alanine | cytosol | 6.3.2.10 | - | -
UDP-N-acetylmuramoyl-L-alanyl-D-glutamyl-L-lysine:alanyl-D-alanine | ATP + Ala-Ala + UDP-N-acetylmuramoyl-L-alanyl-gamma-D-glutamyl-L-lysine -> ADP + Phosphate + H+ + UDPMurAc(oyl-L-Ala-D-gamma-Glu-L-Lys-D-Ala-D-Ala) | cytosol | 6.3.2.10 | - | -
UDPMurAc(oyl-L-Ala-D-gamma-Glu-L-Lys-D-Ala-D-Ala):undecaprenyl- | Undecaprenylphosphate + UDPMurAc(oyl-L-Ala-D-gamma-Glu-L-Lys-D-Ala-D-Ala) <-> UMP + MurAc(oyl-L-Ala-D-gamma-Glu-L-Lys-D-Ala-D-Ala)-diphospho- undecaprenol | cytosol | 2.7.8.13 | - | -
UDPMurAc(oyl-L-Ala-D-gamma-Glu-L-Lys-D-Ala-D-Ala):undecaprenyl- | Undecaprenylphosphate + UDP-N-acetylmuramoyl-L-alanyl-D-glutamyl-6-carboxy-L-lysyl-D-alanyl- D-alanine <-> UMP + Undecaprenyl-diphospho-N-acetylmuramoyl-L-alanyl-D-glutamyl-meso-2-6-diaminopimeloyl-D-alanyl-D-alanine | cytosol | 2.7.8.13 | - | -
UDP-N-acetylglucosamine-N-acetylmuramyl-(pentapeptide)pyrophosphoryl-undecaprenol N-acetylglucosamine transferase | UDP-N-acetylglucosamine + Undecaprenyl-diphospho-N-acetylmuramoyl-L-alanyl-D-glutamyl-meso-2-6-diaminopimeloyl-D-alanyl-D-alanine <-> UDP + Undecaprenyl-diphospho-N-acetylmuramoyl--N-acetylglucosamine-L-ala-D-glu-meso-2-6-diaminopimeloyl-D-ala-D-ala | cytosol | 2.4.1.227 | - | -
UDP-N-acetylglucosamine-N-acetylmuramyl-(pentapeptide)pyrophosphoryl-undecaprenol N-acetylglucosamine transferase | UDP-N-acetylglucosamine + MurAc(oyl-L-Ala-D-gamma-Glu-L-Lys-D-Ala-D-Ala)-diphospho- undecaprenol <-> UDP + Undecaprenyl-diphospho-N-acetylmuramoyl-(N-acetylglucosamine)-L-alanyl-gamma-D-glutamyl-L-lysyl-D-alanyl-D-alanine | cytosol | 2.4.1.227 | - | -
Undecaprenyl-diphospho-N-acetylmuramoyl-(N-acetylglucosamine)- | ATP + NH3 + Undecaprenyl-diphospho-N-acetylmuramoyl-(N-acetylglucosamine)-L-alanyl-gamma-D-glutamyl-L-lysyl-D-alanyl-D-alanine -> ADP + Phosphate + H+ + Undecaprenyl-diphospho-N-acetylmuramoyl-(N-acetylglucosamine)-L-alanyl-D-isoglutaminyl-L-lysyl-D-alanyl-D-alanine | cytosol | 6.3.1.2 | - | -
ATP:undecaprenol phosphotransferase | ATP + Undecaprenol -> ADP + Undecaprenylphosphate | cytosol | 2.7.1.66 | - | -
Undecaprenyl-diphosphate phosphohydrolase | H2O + Bactoprenyl diphosphate -> Phosphate + H+ + Undecaprenylphosphate | cytosol | 3.6.1.27 | - | -